Cornified envelope formation - Petromyzon marinus (sea lamprey)
KEGG pathway pmrn04382
Organism: Petromyzon marinus (sea lamprey) (Eukaryotes > Animals > other Vertebrates > Jawless fishes)
The steps and any description are KEGG's general ones. This genome's genes are matched to them by orthology.
Class: Organismal Systems > Development and regeneration

Interactions and regulation (reference wiring, genes placed by orthology):
  Ultra-long-chain omega-hydroxy fatty acid binds 116938535 [KRT2] group (116938535 [KRT2], 116938536 [KRT2], 116940866 [KRT2], 116943821 [KRT2], 116943822 [KRT2], 116943823 [KRT2], 116943825 [KRT2], 116946936 [KRT2], 116948700 [KRT2], 116951670 [KRT2], 116957881 [KRT2]).

Genes:
  SPTLC1 (116940428): serine palmitoyltransferase 1 [K00654; EC 2.3.1.50]
  SPTLC2 (116947828): serine palmitoyltransferase 2 [K00654; EC 2.3.1.50]
  116942936: ceramide glucosyltransferase-like [K00720; EC 2.4.1.80]
  UGCG (116948750): ceramide glucosyltransferase isoform X1 [K00720; EC 2.4.1.80]
  GBA1 (116942047): lysosomal acid glucosylceramidase isoform X1 [K01201; EC 3.2.1.45]
  116942023: furin-like [K01349; EC 3.4.21.75]
  116955056: furin-like isoform X1 [K01349; EC 3.4.21.75]
  116939633: calpain-1 catalytic subunit-like [K01367; EC 3.4.22.52]
  116939783: calpain-1 catalytic subunit-like [K01367; EC 3.4.22.52]
  116947819: calpain-1 catalytic subunit-like [K01367; EC 3.4.22.52]
  BLMH (116958121): bleomycin hydrolase [K01372; EC 3.4.22.40]
  116951142: protein-arginine deiminase type-2-like [K01481; EC 3.5.3.15]
  116951157: protein-arginine deiminase type-2-like [K01481; EC 3.5.3.15]
  116951189: protein-arginine deiminase type-2-like [K01481; EC 3.5.3.15]
  116951197: protein-arginine deiminase type-2-like [K01481; EC 3.5.3.15]
  HAL (116952320): LOW QUALITY PROTEIN: histidine ammonia-lyase-like [K01745; EC 4.3.1.3]
  PPP2R1A (116948148): serine/threonine-protein phosphatase 2A 65 kDa regulatory subunit A alpha isoform [K03456]
  116941205: serine/threonine-protein phosphatase 2A 55 kDa regulatory subunit B beta isoform isoform X1 [K04354]
  116950968: serine/threonine-protein phosphatase 2A catalytic subunit alpha isoform-like [K04382; EC 3.1.3.16]
  116956907: serine/threonine-protein phosphatase 2A catalytic subunit beta isoform isoform X1 [K04382; EC 3.1.3.16]
  KDSR (116944147): 3-ketodihydrosphingosine reductase [K04708; EC 1.1.1.102]
  116945791: protein-glutamine gamma-glutamyltransferase 4-like [K05619; EC 2.3.2.13]
  116945792: protein-glutamine gamma-glutamyltransferase K-like [K05619; EC 2.3.2.13]
  116952134: protein-glutamine gamma-glutamyltransferase K-like [K05619; EC 2.3.2.13]
  116956036: LOW QUALITY PROTEIN: coagulation factor XIII A chain-like [K05619; EC 2.3.2.13]
  116957006: protein-glutamine gamma-glutamyltransferase K-like isoform X1 [K05619; EC 2.3.2.13]
  116941141: ATP-binding cassette, subfamily A (ABC1), member 12 [K05646]
  116941894: tight junction protein ZO-1-like isoform X1 [K05701]
  116937474: claudin-4-like [K06087]
  116939144: claudin-9-like [K06087]
  116939386: claudin-9-like [K06087]
  116943540: putative claudin-24 [K06087]
  116943541: claudin-6-like [K06087]
  CLDN12 (116944384): claudin-12 [K06087]
  116944621: claudin-10-like [K06087]
  116945884: claudin-19-like [K06087]
  116945891: claudin-19-like [K06087]
  116946849: claudin-11-like [K06087]
  116952504: claudin-7-like [K06087]
  116952885: claudin-7-A-like [K06087]
  116952951: claudin-9-like [K06087]
  116952954: claudin-3-like [K06087]
  116954443: claudin-1-like [K06087]
  116954534: claudin-1-like [K06087]
  116954560: claudin-3-like [K06087]
  CLDN15 (116956722): claudin-15-like [K06087]
  116956734: claudin-15-like [K06087]
  116957771: claudin-4-like [K06087]
  116957863: claudin-7-like [K06087]
  116958106: claudin-3-like [K06087]
  116958107: claudin-3-like [K06087]
  116958296: claudin-19-like [K06087]
  CLDN16 (116958300): claudin-16 [K06087]
  COL4A6 (116952464): collagen alpha-6(IV) chain isoform X1 [K06237]
  116952474: collagen alpha-5(IV) chain-like [K06237]
  116954477: collagen alpha-2(IV) chain-like [K06237]
  116956298: collagen alpha-6(IV) chain-like isoform X1 [K06237]
  116956299: collagen alpha-5(IV) chain-like [K06237]
  116956744: LOW QUALITY PROTEIN: collagen alpha-5(IV) chain-like [K06237]
  116941690: laminin, alpha 3/5 [K06240]
  LAMA5 (116945272): laminin, alpha 3/5 [K06240]
  116938524: integrin alpha-6-like isoform X1 [K06485]
  116948562: integrin alpha-6-like [K06485]
  116954682: LOW QUALITY PROTEIN: integrin alpha-6-like [K06485]
  ITGB4 (116949619): integrin beta-4 isoform X1 [K06525]
  116940652: collagen type XVII alpha [K07603]
  COL17A1 (116941270): collagen type XVII alpha [K07603]
  116937488: keratin, type 1 cytoskeletal 11-like [K07604]
  116940867: keratin, type I cytoskeletal 18-like [K07604]
  116941139: keratin, type 1 cytoskeletal 11-like [K07604]
  116942282: keratin, type 1 cytoskeletal 11-like [K07604]
  116944839: keratin, type 1 cytoskeletal 11-like [K07604]
  116945428: LOW QUALITY PROTEIN: keratin, type 1 cytoskeletal 11-like [K07604]
  116948699: keratin, type I cytoskeletal 18-like [K07604]
  116953154: keratin, type 1 cytoskeletal 11-like [K07604]
  116955347: keratin, type I cytoskeletal 19-like [K07604]
  116958675: keratin, type 1 cytoskeletal 11-like [K07604]
  116938535: keratin, type II cytoskeletal 8-like [K07605]
  116938536: intermediate filament protein ON3-like [K07605]
  116940866: keratin, type II cytoskeletal 8-like [K07605]
  116943821: keratin, type II cytoskeletal 8-like [K07605]
  116943822: keratin, type II cytoskeletal 8-like [K07605]
  116943823: keratin, type II cytoskeletal 8-like [K07605]
  116943825: keratin, type II cytoskeletal 8-like [K07605]
  116946936: thread biopolymer filament subunit gamma-like [K07605]
  116948700: keratin, type II cytoskeletal 8-like [K07605]
  116951670: keratin, type II cytoskeletal 8-like [K07605]
  116957881: keratin, type II cytoskeletal cochleal-like [K07605]
  ST14 (116955923): suppressor of tumorigenicity 14 protein [K08670; EC 3.4.21.109]
  EPHX2 (116946627): bifunctional epoxide hydrolase 2 isoform X1 [K08726; EC 3.3.2.10, 3.1.3.76]
  116958188: solute carrier family 27 (fatty acid transporter), member 1/4 [K08745; EC 6.2.1.-]
  116955634: elongation of very long chain fatty acids protein 4-like [K10249; EC 2.3.1.199]
  EVPL (116949617): envoplakin [K10383]
  PLEC (116945257): plectin [K10388]
  116944599: serine/threonine-protein phosphatase 2A regulatory subunit B'' subunit alpha-like isoform X1 [K11583]
  PPP2R3C (116948269): serine/threonine-protein phosphatase 2A regulatory subunit B'' subunit gamma [K11583]
  PPP2R3A (116952530): uncharacterized protein LOC116952530 isoform X1 [K11583]
  PPP2R5E (116939403): serine/threonine-protein phosphatase 2A 56 kDa regulatory subunit epsilon isoform [K11584]
  116943370: serine/threonine-protein phosphatase 2A 56 kDa regulatory subunit gamma isoform-like isoform X1 [K11584]
  116947244: serine/threonine-protein phosphatase 2A 56 kDa regulatory subunit epsilon isoform-like [K11584]
  116947830: serine/threonine-protein phosphatase 2A 56 kDa regulatory subunit alpha isoform-like isoform X1 [K11584]
  PPP2R5C (116948376): serine/threonine-protein phosphatase 2A 56 kDa regulatory subunit gamma isoform isoform X1 [K11584]
  116957018: serine/threonine-protein phosphatase 2A 56 kDa regulatory subunit alpha isoform-like [K11584]
  116945637: plakophilin 2 [K12642]
  ABHD4 (116954229): (Lyso)-N-acylphosphatidylethanolamine lipase isoform X1 [K13699; EC 2.3.1.51]
  116937180: patatin-like phospholipase domain-containing protein 1 [K16813; EC 2.3.1.296]
  GBA2 (116941948): non-lysosomal glucosylceramidase [K17108; EC 3.2.1.45]
  116950767: protein S100-A1-like [K17274]
  S100A1 (116953569): protein S100-A1 isoform X1 [K17274]
  116951902: cytochrome P450 4F3-like [K17731; EC 1.14.14.177]
  116942074: protein S100-A1-like [K23758]
  116947082: protein S100-A1-like [K23758]
  116947083: protein S100-A1-like [K23758]
  116947085: protein S100-A1-like [K23758]
  116947086: protein S100-A1-like [K23758]
  116947087: protein S100-A1-like [K23758]
  116947140: protein S100-A1-like [K23758]
  116947141: protein S100-A1-like [K23758]
  116947142: protein S100-A1-like [K23758]
  116947143: protein S100-A1-like [K23758]
  116947144: protein S100-A1-like [K23758]
  116947145: protein S100-A1-like [K23758]
  116947151: protein S100-A1-like [K23758]
  116952630: protein S100-A1-like [K23758]
  116956160: protein S100-A1-like isoform X1 [K23758]
  116956162: protein S100-A1-like [K23758]
  116956163: protein S100-A1-like [K23758]
  116956164: protein S100-A1-like [K23758]
  116956165: protein S100-A1-like [K23758]
  KAZN (116950416): kazrin [K28344]
